EMBL GEMs Pseudorhodobacter psychrotolerans PAMC 27389: Mannan Metabolism
Organism: Pseudorhodobacter psychrotolerans PAMC 27389
3 reactions and 1 gene.
The model file names no subsystems; reactions are grouped by the subsystem or pathway that their identifiers have in BiGG, VMH, KEGG or MetaCyc, so a group may be only a fragment of its pathway.

1. Mannase
   H2O + Mannotetraose → D-Mannose + Mannotriose (beta-1,4)  (cytosol)
   Genes: WP_054005049.1

2. Mannase
   H2O + Mannotriose (beta-1,4) → D-Mannose + Mannobiose (beta-1,4)  (cytosol)
   Genes: WP_054005049.1

3. Mannase
   H2O + Mannobiose (beta-1,4) → 2 D-Mannose  (cytosol)
   Genes: WP_054005049.1